Organism: Setaria italica
Source: MapMan bin assignment (PLAZA 5.0)

Genes assigned to this bin (1):
- Seita.3G283700

MapMan bin: Protein biosynthesis > organelle machinery > plastidial ribosome > plastidial ribosome-associated proteins > ribosome biogenesis factor (CRASS)
Identifier: 17.7.2.3.3
Parent bin: Protein biosynthesis > organelle machinery > plastidial ribosome > plastidial ribosome-associated proteins
